Organism: Sequoiadendron giganteum
Source: MapMan bin assignment (PLAZA 5.0)

Genes assigned to this bin (1):
- SEGI_37736

MapMan bin: Chromatin organisation > post-translational histone modification > histone lysine methylation > class-I histone methyltransferase activities > PRC2 histone methylation complex > associated protein factors > chromatin-silencing modulator (ALP2)
Identifier: 12.3.3.2.1.2.5
Parent bin: Chromatin organisation > post-translational histone modification > histone lysine methylation > class-I histone methyltransferase activities > PRC2 histone methylation complex > associated protein factors
